Mycolic acid biosynthesis - Leuconostoc pseudomesenteroides
KEGG pathway lpse00074
Organism: Leuconostoc pseudomesenteroides (Prokaryotes > Bacteria > Bacilli > Leuconostoc)
The steps and any description are KEGG's general ones. This genome's genes are matched to them by orthology.
Class: Metabolism > Lipid metabolism

Mycolic acids are alpha-alkyl, beta-hydroxy long-chain fatty acids, which are essential components of the cell walls of mycobacteria and related bacteria such as Nocardia and Rhodococcus. The structures of mycolic acids are composed of a meromycolic chain and an alpha-branch. Functional groups and carbon chain lengths vary depending on the genus, species and strain levels of bacteria. Corynebacteria also synthesize mycolic acids, called corynomycolic acids, which are shorter and less modified than mycobacterial mycolic acids. In mycobacteria, the biosynthetic pathway starts with de novo synthesis and elongation of fatty acids by FAS I and FAS II, respectively. FAS II products undergo further elongation, desaturation and modification to produce meromycolic acids, while carboxylation of very-long-chain acyl-CoA further elongated by FAS I yields carboxyacyl-CoA (alpha-branch). Mycolic beta-ketoester formed by condensation of the activated meromycolic chain and the carboxylated acyl chain, upon reduction, leads to the mature mycolate, TMM (trehalose monomycolate). Mycolyltransferase (Ag85) then catalyzes the transfer of a mycolate from TMM to the cell wall arabinogalactan and to other TMMs to form mAGP and TDM (trehalose dimycolate), respectively.

Reactions
  Malonyl-CoA + Acyl-carrier protein => Malonyl-[acyl-carrier protein]. Malonyl-CoA + Acyl-carrier protein <=> CoA + Malonyl-[acyl-carrier protein] (R01626, EC 2.3.1.39). Catalysed by [acyl-carrier-protein] S-malonyltransferase: FGL85_00610.
  Apo-[acyl-carrier protein] => Acyl-carrier protein. CoA + Apo-[acyl-carrier protein] <=> Adenosine 3',5'-bisphosphate + Acyl-carrier protein (R01625, EC 2.7.8.7). Catalysed by holo-[acyl-carrier protein] synthase: FGL85_03625.

Other genes on the map
  FGL85_00620: acyl carrier protein [K02078]
  acpP (FGL85_05210): acyl carrier protein [K02078]
